EMBL GEMs Melioribacter roseus P3M 2: Glycolysis / Gluconeogenesis
Organism: Melioribacter roseus P3M 2
18 reactions and 25 genes.
The model file names no subsystems; reactions are grouped by the subsystem or pathway that their identifiers have in BiGG, VMH, KEGG or MetaCyc, so a group may be only a fragment of its pathway.

reaction | equation | compartment | EC | gene rule | PMID
Enolase | D-Glycerate 2-phosphate <-> H2O + Phosphoenolpyruvate | cytosol | 4.2.1.11 | WP_014855030.1 | -
Pyruvate kinase | ADP + H+ + Phosphoenolpyruvate -> ATP + Pyruvate | cytosol | 2.7.1.40 | WP_014856055.1 | -
Pyruvate dehydrogenase | CoA + NAD+ + Pyruvate -> Acetyl-CoA + CO2 + NADH | cytosol | 2.3.1.12 | WP_014855534.1 and WP_014855535.1 and WP_014855536.1 | -
Pyruvate-ferredoxin oxidoreductase | CoA + Pyruvate + 2 Oxidized ferredoxin -> Acetyl-CoA + CO2 + H+ + 2 Reduced ferredoxin | cytosol | 1.2.7.1, 1.2.7.11 | WP_014857323.1 | -
PEPCK re | GTP + Oxaloacetate -> CO2 + GDP + Phosphoenolpyruvate | cytosol | 4.1.1.32 | WP_041356446.1 | -
Phosphoglycerate mutase | D-Glycerate 2-phosphate <-> 3-Phospho-D-glycerate | cytosol | 5.4.2.12 | WP_014855364.1 or WP_014856061.1 or WP_014856191.1 | -
Phosphoglycerate kinase | 3-Phospho-D-glycerate + ATP <-> 3-Phospho-D-glyceroyl phosphate + ADP | cytosol | 2.7.2.3 | WP_041356046.1 | -
Glyceraldehyde-3-phosphate dehydrogenase | Glyceraldehyde 3-phosphate + NAD+ + Phosphate <-> 3-Phospho-D-glyceroyl phosphate + H+ + NADH | cytosol | 1.2.1.59 | WP_014856584.1 | -
Glyceraldehyde-3-phosphate dehydrogenase (NAD(P)+) (phosphorylating) | 3-Phospho-D-glyceroyl phosphate + H+ + NADPH -> Glyceraldehyde 3-phosphate + NADP+ + Phosphate | cytosol | 1.2.1.59 | WP_014856584.1 | -
Fructose-bisphosphate aldolase | D-Fructose 1,6-bisphosphate <-> Dihydroxyacetone phosphate + Glyceraldehyde 3-phosphate | cytosol | 4.1.2.13 | WP_014855355.1 | -
Triose-phosphate isomerase | Dihydroxyacetone phosphate <-> Glyceraldehyde 3-phosphate | cytosol | 5.3.1.1 | WP_014856508.1 or WP_041356046.1 | -
Fructose-bisphosphatase | D-Fructose 1,6-bisphosphate + H2O -> D-Fructose 6-phosphate + Phosphate | cytosol | 3.1.3.11 | WP_014855382.1 or WP_014856227.1 | -
Phosphofructokinase | ATP + D-Fructose 6-phosphate -> ADP + D-Fructose 1,6-bisphosphate + H+ | cytosol | 2.7.1.11 | WP_014856103.1 | -
Glucose-6-phosphate phosphatase | D-Glucose 6-phosphate + H2O -> D-Glucose + Phosphate | cytosol | 3.1.3.9 | WP_014856413.1 | -
Hexokinase (D-glucose:ATP) | ATP + D-Glucose -> ADP + D-Glucose 6-phosphate + H+ | cytosol | 2.7.1.2 | WP_014855433.1 or WP_014856254.1 | -
Glycogen phosphorylase | Glycogen + Phosphate -> D-Glucose 1-phosphate | cytosol | - | WP_014857352.1 | -
Glucose-1-phosphate adenylyltransferase | ATP + D-Glucose 1-phosphate + H+ -> ADPglucose + Diphosphate | cytosol | 2.7.7.27 | WP_014857493.1 | -
Glycogen synthase (ADPGlc) | ADPglucose -> ADP + Glycogen + H+ | cytosol | 2.4.1.21 | WP_014854734.1 or WP_014855055.1 or WP_014855794.1 | -

Genes: WP_014855030.1, WP_014855355.1, WP_014855382.1, WP_014856227.1, WP_014856413.1, WP_014856584.1, WP_014857352.1, WP_014854734.1, WP_014855055.1, WP_014855794.1, WP_014857493.1, WP_014855433.1, WP_014856254.1, WP_014855534.1, WP_014855535.1, WP_014855536.1, WP_041356446.1, WP_014856103.1, WP_041356046.1, WP_014855364.1, WP_014856061.1, WP_014856191.1, WP_014857323.1, WP_014856055.1, WP_014856508.1